Organism: Acidihalobacter yilgarnensis F5, genome GCF_001753245.1 (Gammaproteobacteria); 4 of 4 orthologous groups of one pathway present.

- ProB, Glutamate 5-kinase (COG0263; EC 2.7.2.11): BI364_RS16675 (WP_070079695.1, 373 aa)
  L-glutamate + ATP = L-glutamyl 5-phosphate + ADP
- ProA, Gamma-glutamyl phosphate reductase (COG0014; EC 1.2.1.41): BI364_RS12240 (WP_070078985.1, 427 aa)
  L-glutamate 5-semialdehyde + phosphate + NADP(+) = L-glutamyl 5-phosphate + NADPH + H(+)
- ProC, Pyrroline-5-carboxylate reductase (COG0345; EC 1.5.1.2): BI364_RS01340 (WP_070079809.1, 271 aa)
  (1) L-proline + NAD(+) = (S)-1-pyrroline-5-carboxylate + NADH + 2 H(+). (2) L-proline + NADP(+) = (S)-1-pyrroline-5-carboxylate + NADPH + 2 H(+)
- OCDMu, Ornithine cyclodeaminase (COG2423; EC 4.3.1.12): BI364_RS02935 (WP_070077485.1, 329 aa)
  L-ornithine = L-proline + NH4(+)

Pathway or system: Proline biosynthesis.
